L-homocysteine biosynthesis in Dimargaris cristalligena

Class: Amino-acid biosynthesis. Proteins placed by automatic annotation (unreviewed entries).

Sub-pathway: L-homocysteine from S-adenosyl-L-homocysteine
Step 1 of 1: adenosylhomocysteinase (EC 3.13.2.1). Genes: BJ085DRAFT_37905 (A0A4P9ZWV2)
  S-adenosyl-L-homocysteine + H2O = L-homocysteine + adenosine [RHEA:21708]
